Protein pupylation in Actinacidiphila guanduensis

Class: Protein modification. Proteins placed by automatic annotation (unreviewed entries).

Other members. Genes: pafA (SAMN05216259_111167, A0A1H0LCR6)
